Organism: Citrus clementina
Source: MapMan bin assignment (PLAZA 5.0)

Ornithine aminotransferase (1):
- LOC18051867 (ornithine aminotransferase, mitochondrial)

MapMan bin: Amino acid metabolism > biosynthesis > glutamate family > glutamate-derived amino acids > proline > alternative pathway
Identifier: 4.1.1.1.4.2
Parent bin: Amino acid metabolism > biosynthesis > glutamate family > glutamate-derived amino acids > proline
Child terms with annotated genes: Amino acid metabolism > biosynthesis > glutamate family > glutamate-derived amino acids > proline > alternative pathway > ornithine aminotransferase (1)
